Strigolactone-mediated axillary bud dormancy and suppression of tillering

Organism: Oryza rufipogon
Source: Plant Reactome R-ORU-9924511; GO: gravitropism (GO:0009630)

Inferred computationally, by protein orthology, from the curated rice pathway; names of forms and residue numbers follow that pathway's proteins.

Part of: Shoot gravitropism: development, growth, and architecture of shoot in response to gravity

Steps (the source gives no order; links and order are inferred where one step's product is used by another):

Step 1: Expression of OsTB1
Outputs: ORUFI03G32570
Takes place in: nucleoplasm
Activators (+): ORUFI08G22440
Follows, from another pathway: Strigolactone signaling
Next: step 5, step 2

Step 2: HOX12/OsGT1 transcription in seedling
Outputs: HOX12/ OsGT1 (ORUFI03G07070)
Takes place in: nucleoplasm
Activators (+): ORUFI03G32570
Next: step 3

Step 3: Expression of EUI1
Outputs: CYP714D1/EUI1 (ORUFI05G21860)
Takes place in: endoplasmic reticulum membrane
Activators (+): HOX12/ OsGT1 (ORUFI03G07070) [nucleoplasm]
Next: step 4

Step 4: deactivation (epoxydation) of GA4 by EUI1
Inputs: GA4 [cytosol]
Outputs: 16alpha,17-epoxy GA4
Catalysed by: CYP714D1/EUI1 (ORUFI05G21860) [endoplasmic reticulum membrane], monooxygenase activity
Where:
  GA4 = gibberellin A4

Step 5: OsMADS57-OsTB1 dimer formation
Inputs: OsMADS57 (ORUFI02G32980) + ORUFI03G32570
Outputs: OsMADS57-OsTB1
Takes place in: nucleoplasm
Where:
  OsMADS57-OsTB1 = complex of OsMADS57 (ORUFI02G32980), ORUFI03G32570

Step 6: Transcription of DWARF 14 (D14)
Outputs: ORUFI03G07410
Takes place in: nucleoplasm
Negative regulators: OsMADS57 (ORUFI02G32980)

Step 7: Expression of DWARF3
Outputs: ORUFI06G03600
Takes place in: nucleoplasm
Leads on, in another pathway, to: DWARF3 (D3) [nucleoplasm]->D53/D3 complex [nucleoplasm] (in Strigolactone signaling)

Step 8: Positive regulation of ABA biosynthesis enzyme NCED1
Outputs: NCED1 (ORUFI02G30980)
Takes place in: plastid

Participating genes (8): ORUFI02G30980, ORUFI02G32980, ORUFI03G07070, ORUFI03G07410, ORUFI03G32570, ORUFI05G21860, ORUFI06G03600, ORUFI08G22440